Organism: Thermoanaerobacter thermohydrosulfuricus WC1. Proteins placed by automatic annotation (unreviewed entries).

Sub-pathway: N(2)-acetyl-L-ornithine from L-glutamate
Step 1 of 4: amino-acid N-acetyltransferase (EC 2.3.1.1); glutamate N-acetyltransferase (EC 2.3.1.35). Genes: argJ (TthWC1_0603, M8DTM7)
  L-glutamate + acetyl-CoA = N-acetyl-L-glutamate + CoA + H(+) [RHEA:24292]
  N(2)-acetyl-L-ornithine + L-glutamate = N-acetyl-L-glutamate + L-ornithine [RHEA:15349]
Step 2 of 4: acetylglutamate kinase (EC 2.7.2.8). Genes: argB (TthWC1_0602, M8DIC2)
  N-acetyl-L-glutamate + ATP = N-acetyl-L-glutamyl 5-phosphate + ADP [RHEA:14629]
Step 3 of 4: N-acetyl-gamma-glutamyl-phosphate reductase (EC 1.2.1.38). Genes: argC (TthWC1_0604, M8CZN3)
  N-acetyl-L-glutamate 5-semialdehyde + phosphate + NADP(+) = N-acetyl-L-glutamyl 5-phosphate + NADPH + H(+) [RHEA:21588]
Step 4 of 4: acetylornithine transaminase (EC 2.6.1.11). Genes: argD (TthWC1_0601, M8CZH1)
  N(2)-acetyl-L-ornithine + 2-oxoglutarate = N-acetyl-L-glutamate 5-semialdehyde + L-glutamate [RHEA:18049]

Sub-pathway: carbamoyl phosphate from bicarbonate
Step 1 of 1: carbamoyl-phosphate synthase (glutamine-hydrolyzing) (EC 6.3.5.5). Genes: carA (TthWC1_0600, M8DTE2)
  hydrogencarbonate + L-glutamine + 2 ATP + H2O = carbamoyl phosphate + L-glutamate + 2 ADP + phosphate + 2 H(+) [RHEA:18633]
  L-glutamine + H2O = L-glutamate + NH4(+) [RHEA:15889]

Sub-pathway: L-arginine from L-ornithine and carbamoyl phosphate
Step 2 of 3: argininosuccinate synthase (EC 6.3.4.5). Genes: argG (TthWC1_0597, M8DTW2)
  L-citrulline + L-aspartate + ATP = 2-(N(omega)-L-arginino)succinate + AMP + diphosphate + H(+) [RHEA:10932]
Step 3 of 3: argininosuccinate lyase (EC 4.3.2.1). Genes: argH (TthWC1_0596, M8D005)
  2-(N(omega)-L-arginino)succinate = fumarate + L-arginine [RHEA:24020]

Not placed at a step:
Other members. Genes: argR (TthWC1_0220, M8D0P5)

Pathway: L-arginine biosynthesis (amino-acid biosynthesis) in Thermoanaerobacter thermohydrosulfuricus WC1.
